RNA biosynthesis > DNA-dependent RNA polymerase (Pol) complexes > Pol III catalytic components
Panicum hallii, MapMan bin assignment (PLAZA 5.0)

Identifier: 15.1.3
Parent bin: RNA biosynthesis > DNA-dependent RNA polymerase (Pol) complexes
Child terms with annotated genes: RNA biosynthesis > DNA-dependent RNA polymerase (Pol) complexes > Pol III catalytic components > subunit 1 (1); RNA biosynthesis > DNA-dependent RNA polymerase (Pol) complexes > Pol III catalytic components > subunit 2 (2)

RNA biosynthesis > DNA-dependent RNA polymerase (Pol) complexes > Pol III catalytic components > subunit 1 (1):
Pahal.7G201400

RNA biosynthesis > DNA-dependent RNA polymerase (Pol) complexes > Pol III catalytic components > subunit 2 (2):
Pahal.3G458432 Pahal.1G002700
